Target: Golgb1
Organism: Mus musculus (translated from human by orthology)
Identifier: E9PVZ8

Regulation collected from pathway and interaction resources:
Uso1 (General vesicular transport factor p115) activates Golgb1 [HPRD, SIGNOR; PMID 10931861, 11035033, 11927603, 23555793]
Ar (Androgen receptor) regulates transcription of Golgb1 [HTRIdb; PMID 20610535]
Foxp3 (Forkhead box protein P3) regulates transcription of Golgb1 [HTRIdb; PMID 20554955]
Binding partners, no direction known: Acbd3 [HINT, HPRD, Lit-BM-17; PMID 11590181, 23572552]; Brms1 [HPRD, SPIKE; PMID 16169070]; Cav2 [HPRD, SPIKE; PMID 16169070]; Mapk7 [SPIKE; PMID 20936779]; Ndufa1 [HPRD, SPIKE; PMID 16169070]; Pfn2 [HPRD, Lit-BM-17, SPIKE; PMID 16169070]; Skil [HPRD, SPIKE; PMID 15231748]; Slc2a3 [HPRD, SPIKE; PMID 16169070]; Srebf2 [SPIKE; PMID 20936779]; Ube2i [SPIKE; PMID 20936779]; Vti1b [HPRD, SPIKE; PMID 16169070]